RNA polymerase - Methanobrevibacter arboriphilus
KEGG pathway maro03020
Organism: Methanobrevibacter arboriphilus (Prokaryotes > Archaea > Methanobacteriota > Methanobrevibacter)
Genes are placed on KEGG's reference pathway by orthology. The organism may not use every step.
Only part of this genome's gene assignments is listed here.
Class: Genetic Information Processing > Transcription

## Genes
- MarbSA_17200: DNA-directed RNA polymerase subunit A' [K03041; EC 2.7.7.6]
- MarbSA_17210: DNA-directed RNA polymerase subunit A'' [K03042; EC 2.7.7.6]
- MarbSA_17190: DNA-directed RNA polymerase subunit B' [K03044; EC 2.7.7.6]
- MarbSA_17180: DNA-directed RNA polymerase subunit B'' [K03045; EC 2.7.7.6]
- MarbSA_06280: DNA-directed RNA polymerase subunit D [K03047; EC 2.7.7.6]
- MarbSA_20520: DNA-directed RNA polymerase [K03049; EC 2.7.7.6]
- MarbSA_13210: DNA-directed RNA polymerase subunit F [K03051; EC 2.7.7.6]
- MarbSA_17170: DNA-directed RNA polymerase subunit H [K03053; EC 2.7.7.6]
- MarbSA_06230: DNA-directed RNA polymerase subunit K [K03055; EC 2.7.7.6]
- MarbSA_13320: DNA-directed RNA polymerase subunit L [K03056; EC 2.7.7.6]
- MarbSA_06240: DNA-directed RNA polymerase subunit N [K03058; EC 2.7.7.6]
